# Chromatin organisation > post-translational histone modification > histone lysine methylation > JmjC group histone demethylase activities > histone demethylase (PKDM8)

Organism: Oryza sativa Kitaake
Source: MapMan bin assignment (PLAZA 5.0)

Genes assigned to this bin (2):
- OsKitaake02g296400
- OsKitaake10g205200

Identifier: 12.3.3.8.5
Parent bin: Chromatin organisation > post-translational histone modification > histone lysine methylation > JmjC group histone demethylase activities
